# Protein modification > lipidation > glycophosphatidylinositol (GPI) anchor addition > GPI transamidase complex > component PIG-K

Organism: Carica papaya
Source: MapMan bin assignment (PLAZA 5.0)

Genes assigned to this bin (1):
- Cpa.g.sc172.16

Identifier: 18.3.4.2.1
Parent bin: Protein modification > lipidation > glycophosphatidylinositol (GPI) anchor addition > GPI transamidase complex
